TRNA-queuosine biosynthesis in Melittangium boletus DSM 14713

Class: tRNA modification. Proteins placed by automatic annotation (unreviewed entries).

Member: preQ1 synthase (EC 1.7.1.13). Genes: queF (MEBOL_001970, A0A250IBH3)
  7-aminomethyl-7-carbaguanine + 2 NADP(+) = 7-cyano-7-carbaguanine + 2 NADPH + 3 H(+) [RHEA:13409]
Member: tRNA-guanosine(34) preQ1 transglycosylase (EC 2.4.2.29). Genes: tgt (MEBOL_007970, A0A250ITF8), tgt (MEBOL_008087, A0A250ITK9)
  7-aminomethyl-7-carbaguanine + guanosine(34) in tRNA = 7-aminomethyl-7-carbaguanosine(34) in tRNA + guanine [RHEA:24104]
Member: S-adenosylmethionine:tRNA ribosyltransferase-isomerase (EC 2.4.99.17). Genes: queA (MEBOL_008088, A0A250ITJ1)
  7-aminomethyl-7-carbaguanosine(34) in tRNA + S-adenosyl-L-methionine = epoxyqueuosine(34) in tRNA + adenine + L-methionine + 2 H(+) [RHEA:32155]
